A KEGG organism pathway
Organism: Chlorobium chlorochromatii (Prokaryotes > Bacteria > Chlorobiota > Chlorobium)
Genes are placed on KEGG's reference pathway by orthology. The organism may not use every step.

[Reaction sequence 1]
1) Phosphatidate => CDP-diacylglycerol. CTP + Phosphatidate <=> Diphosphate + CDP-diacylglycerol (R01799, EC 2.7.7.41). Catalysed by phosphatidate cytidylyltransferase: Cag_1470.
2) CDP-diacylglycerol => Phosphatidylserine. CDP-diacylglycerol + L-Serine <=> CMP + Phosphatidylserine (R01800, EC 2.7.8.8). Catalysed by CDP-diacylglycerol---serine O-phosphatidyltransferase: Cag_0939.
3) Phosphatidylserine => Phosphatidylethanolamine. Phosphatidylserine <=> Phosphatidylethanolamine + CO2 (R02055, EC 4.1.1.65). Catalysed by phosphatidylserine decarboxylase: Cag_1747.

[Further reactions]
sn-Glycerol 3-phosphate <=> Glycerone phosphate. sn-Glycerol 3-phosphate + NAD+ <=> Glycerone phosphate + NADH + H+ (R00842, EC 1.1.1.94). Catalysed by glycerol-3-phosphate dehydrogenase (NAD(P)+): Cag_2026.
1-Acyl-sn-glycerol 3-phosphate => Phosphatidate. Phosphatidate + CoA <=> 1-Acyl-sn-glycerol 3-phosphate + Acyl-CoA (R02241, EC 2.3.1.51). Catalysed by 1-acyl-sn-glycerol-3-phosphate acyltransferase: Cag_0137.
sn-Glycerol 3-phosphate <=> Glycerone phosphate. sn-Glycerol 3-phosphate + NADP+ <=> Glycerone phosphate + NADPH + H+ (R00844, EC 1.1.1.94). Catalysed by glycerol-3-phosphate dehydrogenase (NAD(P)+): Cag_2026.
sn-Glycerol 3-phosphate => 1-Acyl-sn-glycerol 3-phosphate. Acyl phosphate + sn-Glycerol 3-phosphate <=> 1-Acyl-sn-glycerol 3-phosphate + Orthophosphate (R12241, EC 2.3.1.275). Catalysed by acyl phosphate:glycerol-3-phosphate acyltransferase: Cag_2025.
CDP-diacylglycerol => Phosphatidylglycerophosphate. CDP-diacylglycerol + sn-Glycerol 3-phosphate <=> CMP + Phosphatidylglycerophosphate (R01801, EC 2.7.8.5). Catalysed by CDP-diacylglycerol---glycerol-3-phosphate 3-phosphatidyltransferase: Cag_1419.
Phosphatidylglycerophosphate => Phosphatidylglycerol. Phosphatidylglycerophosphate + H2O <=> Phosphatidylglycerol + Orthophosphate (R02029, EC 3.1.3.27). Catalysed by phosphatidylglycerophosphatase A: Cag_1418.
CDP-diacylglycerol + Phosphatidylglycerol => Cardiolipin. Phosphatidylglycerol + CDP-diacylglycerol <=> Cardiolipin + CMP (R02030, EC 2.7.8.41). Catalysed by cardiolipin synthase (CMP-forming): Cag_0163.

[Compounds on the reference map, across all species]
Acyl-CoA; L-Serine; Acetaldehyde; sn-Glycerol 3-phosphate; Glycerone phosphate; Choline; Phosphatidylcholine; Ethanolamine; CDP-diacylglycerol; CDP-choline; Phosphatidylglycerol; Ethanolamine phosphate; Phosphatidylethanolamine; Phosphatidate; CDP-glycerol; CDP-ethanolamine; Choline phosphate; sn-Glycerol 1-phosphate; 1,2-Diacyl-sn-glycerol; sn-Glycero-3-phosphocholine; 1-Acyl-sn-glycerol 3-phosphate; 1-Phosphatidyl-D-myo-inositol; N-Methylethanolamine phosphate; sn-Glycero-3-phosphoethanolamine; Phosphatidyl-N-methylethanolamine; Acetylcholine; Phosphatidylserine; Acylglycerone phosphate; 1-Acylglycerophosphoinositol; L-Serine-phosphoethanolamine; Phosphatidylglycerophosphate; 2-Acyl-sn-glycerol 3-phosphate; 1-Acyl-sn-glycero-3-phosphocholine; 2-Acyl-sn-glycero-3-phosphocholine; Phosphatidyl-N-dimethylethanolamine; 1-Acyl-sn-glycero-3-phosphoethanolamine; 3-(O-Geranylgeranyl)-sn-glycerol 1-phosphate; 2,3-Bis-(O-geranylgeranyl)-sn-glycerol 1-phosphate; 2-Acyl-sn-glycero-3-phosphoethanolamine; 2-Acyl-sn-glycero-3-phosphoserine; Aminoacyl-phosphatidylglycerol; Cardiolipin; Triethanolamine; Diethanolamine; Phosphodimethylethanolamine; CDP-2,3-bis-(O-geranylgeranyl)-sn-glycerol; 1-Acyl-sn-glycero-3-phosphoserine; 1-Acyl-sn-glycero-3-phosphoglycerol; Monolysocardiolipin; Diacylglycerylhomoserine; Diacylglyceryl-N,N,N-trimethylhomoserine; 2,3-Bis-(O-geranylgeranyl)-sn-glycero-1-phospho-L-serine; 2,3-Bis-(O-phytanyl)-sn-glycerol 1-phosphate; Heptaprenylglyceryl phosphate; Heptaprenylglycerol; Diacetylheptaprenylglycerol

The pathway described above: Glycerophospholipid metabolism - Chlorobium chlorochromatii
KEGG pathway cch00564
Class: Metabolism > Lipid metabolism

[Modules complete in this genome]
Phosphatidylethanolamine (PE) biosynthesis, PA => PS => PE (M00093)

[Related pathways]
Glycolysis / Gluconeogenesis; Glycine, serine and threonine metabolism; Glycerolipid metabolism; Inositol phosphate metabolism; Pyruvate metabolism
